(R)-pantothenate biosynthesis in Swingsia samuiensis

Class: Cofactor biosynthesis. Proteins placed by automatic annotation (unreviewed entries).

Sub-pathway: (R)-pantoate from 3-methyl-2-oxobutanoate
Step 1 of 2: 3-methyl-2-oxobutanoate hydroxymethyltransferase (EC 2.1.2.11). Genes: panB (E3D00_06900, A0A4Y6UI90)
  (6R)-5,10-methylene-5,6,7,8-tetrahydrofolate + 3-methyl-2-oxobutanoate + H2O = 2-dehydropantoate + (6S)-5,6,7,8-tetrahydrofolate [RHEA:11824]

Sub-pathway: (R)-pantothenate from (R)-pantoate and beta-alanine
Step 1 of 1: pantoate--beta-alanine ligase (AMP-forming) (EC 6.3.2.1). Genes: panC (E3D00_06895, A0A4Y6UL05)
  (R)-pantoate + beta-alanine + ATP = (R)-pantothenate + AMP + diphosphate + H(+) [RHEA:10912]
